Amino acid metabolism > degradation > gamma-aminobutyrate (GABA) > gamma-hydroxybutyrate formation
Vanilla planifolia, MapMan bin assignment (PLAZA 5.0)

Identifier: 4.2.2.3
Parent bin: Amino acid metabolism > degradation > gamma-aminobutyrate (GABA)
Child terms with annotated genes: Amino acid metabolism > degradation > gamma-aminobutyrate (GABA) > gamma-hydroxybutyrate formation > bifunctional gamma-hydroxybutyrate dehydrogenase and glyoxylate reductase (2)

Amino acid metabolism > degradation > gamma-aminobutyrate (GABA) > gamma-hydroxybutyrate formation > bifunctional gamma-hydroxybutyrate dehydrogenase and glyoxylate reductase (2):
HPP92_004550, HPP92_022909
